# Cell division > cell cycle organisation > metaphase to anaphase transition > Anaphase-Promoting Complex/Cyclosome (APC/C)-dependent ubiquitination

Organism: Spirodela polyrhiza
Source: MapMan bin assignment (MapMan store resource 545)

Cell division > cell cycle organisation > metaphase to anaphase transition > Anaphase-Promoting Complex/Cyclosome (APC/C)-dependent ubiquitination > APC/C E3 ubiquitin protein ligase complex (10):
spipo0g0049800, spipo12g0009500, spipo12g0039700, spipo12g0053700, spipo19g0006300, spipo23g0036900, spipo4g0104100, spipo6g0045500, spipo8g0020900, spipo8g0022100

Cell division > cell cycle organisation > metaphase to anaphase transition > Anaphase-Promoting Complex/Cyclosome (APC/C)-dependent ubiquitination > E2 ubiquitin-conjugating protein (1):
- spipo27g0016000

Cell division > cell cycle organisation > metaphase to anaphase transition > Anaphase-Promoting Complex/Cyclosome (APC/C)-dependent ubiquitination > activator protein (CCS52) (2):
- spipo0g0136800
- spipo11g0017700

Cell division > cell cycle organisation > metaphase to anaphase transition > Anaphase-Promoting Complex/Cyclosome (APC/C)-dependent ubiquitination > activator protein (CDC20) (2):
spipo30g0010600 spipo5g0028200

Identifier: 13.2.4.1
Parent bin: Cell division > cell cycle organisation > metaphase to anaphase transition
Child terms with annotated genes: Cell division > cell cycle organisation > metaphase to anaphase transition > Anaphase-Promoting Complex/Cyclosome (APC/C)-dependent ubiquitination > APC/C E3 ubiquitin protein ligase complex (10); Cell division > cell cycle organisation > metaphase to anaphase transition > Anaphase-Promoting Complex/Cyclosome (APC/C)-dependent ubiquitination > E2 ubiquitin-conjugating protein (1); Cell division > cell cycle organisation > metaphase to anaphase transition > Anaphase-Promoting Complex/Cyclosome (APC/C)-dependent ubiquitination > activator protein (CCS52) (2); Cell division > cell cycle organisation > metaphase to anaphase transition > Anaphase-Promoting Complex/Cyclosome (APC/C)-dependent ubiquitination > activator protein (CDC20) (2)
